Urate degradation in Penicillium rubens Wisconsin 54-1255

Class: Purine metabolism. Proteins placed by automatic annotation (unreviewed entries).

Sub-pathway: (S)-allantoin from urate
Step 1 of 3: factor independent urate hydroxylase (EC 1.7.3.3). Genes: Pc22g20960 (B6HS12)
  urate + O2 + H2O = 5-hydroxyisourate + H2O2 [RHEA:21368]
